4-aminobenzoate biosynthesis

Organism: Citrus sinensis
Source: SweetorangeCyc enzyme list, placed on PMN pathways by enzyme name (computationally predicted pathway/genome database)

Identifier: PWY-6543
Synonyms: pABA biosynthesis I; plastidial PABA biosynthesis; PABA biosynthesis in plastids; p-aminobenzoate biosynthesis I
Pathway class: 4-Aminobenzoate Biosynthesis
Linked pathways: 4-aminobenzoate -> tetrahydrofolate biosynthesis I
Evidence in the reference record: experimental

Summary (from the reference record of this pathway):
4-Aminobenzoate is an important metabolic intermediate, leading to the biosynthesis of various products such as folates, ubiquinone (in eukaryotes), and various bacterial antibiotics (e.g.. candicidin). 4-Aminobenzoate is produced from chorismate in two steps. In the first step EC 2.6.1.85, aminodeoxychorismate synthase, synthesizes 4-amino-4-deoxychorismate from chorismate and L-glutamine. The enzyme is composed from two subunit, PabA and PabB (in some organisms they are fused together into a bifunctional protein). PabA functions as a glutaminase, but only when in complex with PabB. PabB is an aminodeoxychorismate synthase that utilizes chorismate, and the nacent ammonia derived from glutamine hydrolysis by PabA, as substrates. In the absence of PabA, PabB can utilize added ammonia (at a reduced rate) to aminate chorismate and produce 4-amino-4-deoxychorismate [PMID 1637823, 2251281]. In the second step EC 4.1.3.38, aminodeoxychorismate lyase (PabC), forms the final product. The reaction involves the elimination of pyruvate from 4-amino-4-deoxychorismate with concomitant aromatization of the cyclohexadiene ring. The enzyme is classified as an α,β-lyase of the fold-type IV family, and requires pyridoxal 5'-phosphate for activity [PMID 11011151].

Reaction steps:
1. chorismate + L-glutamine => 4-amino-4-deoxychorismate + L-glutamate (EC 2.6.1.85; PABASYN-RXN)
   enzyme: 4-amino-4-deoxychorismate synthase, encoded by ORANGE1.1G044177M.G, ORANGE1.1G046651M.G
2. 4-amino-4-deoxychorismate => H+ + 4-aminobenzoate + pyruvate (EC 4.1.3.38; ADCLY-RXN)
   enzyme: aminodeoxychorismate lyase, encoded by ORANGE1.1G017245M.G, ORANGE1.1G017872M.G, ORANGE1.1G016536M.G

Genes (5): ORANGE1.1G044177M.G, ORANGE1.1G046651M.G, ORANGE1.1G017245M.G, ORANGE1.1G017872M.G, ORANGE1.1G016536M.G
